GSMUA_Achr10G31090_001 targets (part 2 of 5)
Musa acuminata, PlantRegMap

Method: promoter scan with the factor's binding motif, no further support

Genes with the motif in their promoter, continued:
GSMUA_Achr1G19110_001, GSMUA_Achr2G11580_001, GSMUA_Achr1G18940_001, GSMUA_Achr8G04820_001, GSMUA_Achr8G20670_001, GSMUA_Achr5G01730_001, GSMUA_Achr9G22010_001, GSMUA_Achr7G07490_001, GSMUA_Achr1G21520_001, GSMUA_Achr11G20600_001, GSMUA_Achr11G07710_001, GSMUA_Achr8G22440_001, GSMUA_Achr7G13250_001, GSMUA_Achr5G26440_001, GSMUA_Achr10G07910_001, GSMUA_Achr4G12800_001, GSMUA_Achr11G20510_001, GSMUA_Achr2G22780_001, GSMUA_Achr11G06220_001, GSMUA_Achr3G21100_001, GSMUA_Achr6G16230_001, GSMUA_Achr7G11350_001, GSMUA_Achr1G23200_001, GSMUA_Achr5G08700_001, GSMUA_Achr7G12370_001,
GSMUA_Achr8G30350_001, GSMUA_Achr10G06980_001, GSMUA_Achr2G09380_001, GSMUA_Achr5G15960_001, GSMUA_Achr1G26220_001, GSMUA_Achr3G25620_001, GSMUA_Achr7G04470_001, GSMUA_Achr9G14360_001, GSMUA_Achr8G01980_001, GSMUA_Achr9G17100_001, GSMUA_Achr5G09300_001, GSMUA_Achr1G11860_001, GSMUA_Achr8G03580_001, GSMUA_Achr10G29620_001, GSMUA_AchrUn_randomG03810_001, GSMUA_AchrUn_randomG12310_001, GSMUA_Achr2G19450_001, GSMUA_Achr1G24240_001, GSMUA_AchrUn_randomG23360_001, GSMUA_Achr2G20750_001, GSMUA_Achr7G27640_001, GSMUA_Achr3G17130_001, GSMUA_Achr1G13480_001, GSMUA_Achr7G05220_001, GSMUA_Achr6G02890_001,
GSMUA_Achr10G07490_001, GSMUA_Achr11G21410_001, GSMUA_Achr9G18980_001, GSMUA_Achr8G30030_001, GSMUA_Achr7G20060_001, GSMUA_Achr6G23240_001, GSMUA_Achr11G05860_001, GSMUA_Achr10G10450_001, GSMUA_Achr5G16970_001, GSMUA_Achr3G11820_001, GSMUA_Achr8G13110_001, GSMUA_Achr9G03060_001, GSMUA_Achr11G20500_001, GSMUA_Achr9G22770_001, GSMUA_Achr6G04610_001, GSMUA_Achr5G14980_001, GSMUA_Achr1G04170_001, GSMUA_Achr5G20710_001, GSMUA_Achr6G26320_001, GSMUA_Achr11G13490_001, GSMUA_Achr1G22050_001, GSMUA_Achr3G08440_001, GSMUA_Achr6G26340_001, GSMUA_Achr2G16790_001, GSMUA_Achr6G08730_001,
GSMUA_Achr9G24190_001, GSMUA_Achr10G17150_001, GSMUA_Achr9G15560_001, GSMUA_AchrUn_randomG15390_001, GSMUA_Achr1G11570_001, GSMUA_Achr3G07720_001, GSMUA_Achr7G00710_001, GSMUA_Achr4G16800_001, GSMUA_Achr7G07960_001, GSMUA_Achr6G19000_001, GSMUA_Achr3G04960_001, GSMUA_Achr8G31770_001, GSMUA_Achr6G07970_001, GSMUA_Achr3G23700_001, GSMUA_Achr11G14450_001, GSMUA_Achr11G26040_001, GSMUA_Achr11G11870_001, GSMUA_Achr2G02080_001, GSMUA_Achr8G25370_001, GSMUA_Achr6G14680_001, GSMUA_Achr11G17970_001, GSMUA_Achr9G23290_001, GSMUA_Achr3G31450_001, GSMUA_Achr11G10740_001, GSMUA_Achr2G20650_001,
GSMUA_Achr8G29190_001, GSMUA_Achr1G26650_001, GSMUA_Achr4G24720_001, GSMUA_Achr5G02520_001, GSMUA_Achr3G18570_001, GSMUA_Achr8G09610_001, GSMUA_Achr5G13310_001, GSMUA_Achr11G12920_001, GSMUA_Achr5G06030_001, GSMUA_Achr3G24850_001, GSMUA_Achr3G00550_001, GSMUA_Achr8G25130_001, GSMUA_Achr6G19290_001, GSMUA_AchrUn_randomG17440_001, GSMUA_Achr10G00880_001, GSMUA_Achr6G32080_001, GSMUA_Achr6G16250_001, GSMUA_Achr2G22550_001, GSMUA_Achr3G29134_001, GSMUA_Achr8G33590_001, GSMUA_Achr8G32850_001, GSMUA_Achr11G18650_001, GSMUA_Achr3G05120_001, GSMUA_Achr7G19150_001, GSMUA_Achr5G04320_001,
GSMUA_Achr8G27970_001, GSMUA_Achr7G09590_001, GSMUA_Achr9G03670_001, GSMUA_Achr11G02590_001, GSMUA_Achr1G20410_001, GSMUA_Achr3G26880_001, GSMUA_Achr5G19070_001, GSMUA_Achr5G09020_001, GSMUA_Achr5G04680_001, GSMUA_Achr9G17600_001, GSMUA_Achr7G07730_001, GSMUA_Achr10G30000_001, GSMUA_Achr2G21060_001, GSMUA_Achr1G26410_001, GSMUA_Achr10G22850_001, GSMUA_Achr11G03690_001, GSMUA_Achr6G26500_001, GSMUA_Achr2G12110_001, GSMUA_AchrUn_randomG17420_001, GSMUA_Achr8G27530_001, GSMUA_Achr8G10060_001, GSMUA_Achr8G04530_001, GSMUA_Achr6G10540_001, GSMUA_Achr9G14860_001, GSMUA_Achr6G07790_001,
GSMUA_Achr11G07840_001, GSMUA_Achr6G18760_001, GSMUA_Achr10G17260_001, GSMUA_Achr6G11480_001, GSMUA_Achr6G25130_001, GSMUA_Achr3G11770_001, GSMUA_Achr6G12820_001, GSMUA_Achr3G26150_001, GSMUA_Achr5G14060_001, GSMUA_Achr9G19300_001, GSMUA_Achr4G24100_001, GSMUA_Achr4G28670_001, GSMUA_Achr4G33180_001, GSMUA_Achr6G04670_001, GSMUA_Achr9G11570_001, GSMUA_Achr1G24370_001, GSMUA_Achr6G35930_001, GSMUA_AchrUn_randomG09820_001, GSMUA_Achr10G09330_001, GSMUA_Achr10G19850_001, GSMUA_Achr9G22720_001, GSMUA_AchrUn_randomG08820_001, GSMUA_Achr7G02510_001, GSMUA_Achr10G21060_001, GSMUA_Achr5G27000_001,
GSMUA_Achr4G32990_001, GSMUA_Achr4G04100_001, GSMUA_Achr8G30090_001, GSMUA_Achr5G08810_001, GSMUA_Achr4G31330_001, GSMUA_Achr6G35610_001, GSMUA_Achr6G29750_001, GSMUA_Achr8G22130_001, GSMUA_Achr2G17650_001, GSMUA_Achr9G02170_001, GSMUA_Achr5G25110_001, GSMUA_Achr6G07780_001, GSMUA_Achr1G24700_001, GSMUA_Achr10G12570_001, GSMUA_Achr6G29560_001, GSMUA_Achr11G18480_001, GSMUA_Achr4G12880_001, GSMUA_Achr2G20270_001, GSMUA_Achr5G26680_001, GSMUA_Achr4G08680_001, GSMUA_Achr9G10630_001, GSMUA_Achr3G23750_001, GSMUA_AchrUn_randomG15150_001, GSMUA_Achr3G06020_001, GSMUA_Achr2G09050_001,
GSMUA_Achr9G01360_001, GSMUA_Achr9G07170_001, GSMUA_Achr10G27700_001, GSMUA_Achr6G33590_001, GSMUA_Achr7G05520_001, GSMUA_Achr3G24070_001, GSMUA_Achr6G26050_001, GSMUA_Achr9G09500_001, GSMUA_Achr11G25550_001, GSMUA_AchrUn_randomG27080_001, GSMUA_AchrUn_randomG08070_001, GSMUA_AchrUn_randomG17710_001, GSMUA_Achr10G28800_001, GSMUA_Achr6G04360_001, GSMUA_Achr11G21130_001, GSMUA_Achr11G23180_001, GSMUA_Achr6G33250_001, GSMUA_Achr2G07760_001, GSMUA_Achr7G12440_001, GSMUA_Achr11G03390_001, GSMUA_Achr9G06770_001, GSMUA_Achr8G11980_001, GSMUA_Achr11G01710_001, GSMUA_Achr11G18230_001, GSMUA_Achr10G08030_001,
GSMUA_Achr4G08210_001, GSMUA_Achr11G05000_001, GSMUA_Achr4G32320_001, GSMUA_Achr1G25892_001, GSMUA_Achr3G20390_001, GSMUA_Achr4G32520_001, GSMUA_Achr8G20230_001, GSMUA_Achr4G00200_001, GSMUA_Achr9G01670_001, GSMUA_AchrUn_randomG17030_001, GSMUA_Achr9G27980_001, GSMUA_Achr4G15230_001, GSMUA_Achr9G12030_001, GSMUA_Achr6G32390_001, GSMUA_Achr6G21300_001, GSMUA_Achr2G06270_001, GSMUA_AchrUn_randomG17340_001, GSMUA_Achr3G31720_001, GSMUA_AchrUn_randomG09170_001, GSMUA_Achr6G11840_001, GSMUA_Achr10G04810_001, GSMUA_Achr3G07630_001, GSMUA_Achr6G01280_001, GSMUA_Achr11G00840_001, GSMUA_Achr6G30670_001,
GSMUA_Achr1G08110_001, GSMUA_Achr11G25400_001, GSMUA_Achr2G09600_001, GSMUA_Achr4G24670_001, GSMUA_Achr6G01930_001, GSMUA_Achr10G25240_001, GSMUA_Achr6G04430_001, GSMUA_Achr6G26940_001, GSMUA_Achr8G25460_001, GSMUA_Achr10G25560_001, GSMUA_Achr8G20400_001, GSMUA_Achr11G09500_001, GSMUA_Achr10G23050_001, GSMUA_Achr11G07410_001, GSMUA_Achr6G18400_001, GSMUA_Achr10G30670_001, GSMUA_Achr7G27140_001, GSMUA_Achr8G24150_001, GSMUA_Achr2G02140_001, GSMUA_Achr5G23480_001, GSMUA_Achr11G07460_001, GSMUA_Achr6G24230_001, GSMUA_Achr8G06850_001, GSMUA_Achr6G05180_001, GSMUA_Achr2G23190_001,
GSMUA_Achr9G24240_001, GSMUA_Achr1G01460_001, GSMUA_Achr8G04850_001, GSMUA_Achr8G28510_001, GSMUA_Achr11G08270_001, GSMUA_Achr11G13000_001, GSMUA_AchrUn_randomG13910_001, GSMUA_Achr6G36580_001, GSMUA_Achr7G09310_001, GSMUA_Achr3G04850_001, GSMUA_Achr9G02850_001, GSMUA_Achr7G24620_001, GSMUA_Achr10G22230_001, GSMUA_Achr6G02270_001, GSMUA_Achr7G01270_001, GSMUA_Achr4G04460_001, GSMUA_Achr2G06790_001, GSMUA_Achr11G02230_001, GSMUA_Achr7G00670_001, GSMUA_Achr2G02420_001, GSMUA_Achr4G02780_001, GSMUA_Achr2G21640_001, GSMUA_Achr7G17040_001, GSMUA_Achr5G18560_001, GSMUA_Achr5G16040_001,
GSMUA_Achr8G33990_001, GSMUA_Achr11G02500_001, GSMUA_Achr9G17300_001, GSMUA_Achr1G06640_001, GSMUA_Achr11G12060_001, GSMUA_Achr6G16430_001, GSMUA_Achr7G11620_001, GSMUA_AchrUn_randomG24850_001, GSMUA_Achr11G11010_001, GSMUA_Achr4G12940_001, GSMUA_Achr4G10220_001, GSMUA_Achr5G09950_001, GSMUA_Achr1G14060_001, GSMUA_Achr3G31320_001, GSMUA_Achr4G27580_001, GSMUA_Achr4G08150_001, GSMUA_Achr4G32510_001, GSMUA_Achr5G01240_001, GSMUA_Achr7G05260_001, GSMUA_AchrUn_randomG02570_001, GSMUA_Achr6G16320_001, GSMUA_AchrUn_randomG05560_001, GSMUA_Achr1G06020_001, GSMUA_Achr10G14180_001, GSMUA_Achr6G04850_001,
GSMUA_Achr4G16330_001, GSMUA_Achr10G28370_001, GSMUA_Achr8G22860_001, GSMUA_Achr10G09050_001, GSMUA_Achr8G29620_001, GSMUA_Achr8G19450_001, GSMUA_Achr7G21360_001, GSMUA_Achr3G01990_001, GSMUA_Achr10G07930_001, GSMUA_Achr10G10140_001, GSMUA_Achr9G13560_001, GSMUA_Achr4G31670_001, GSMUA_Achr8G05100_001, GSMUA_Achr3G22890_001, GSMUA_Achr10G26700_001, GSMUA_Achr9G03180_001, GSMUA_Achr3G29940_001, GSMUA_Achr6G01790_001, GSMUA_Achr3G29890_001, GSMUA_Achr6G12790_001, GSMUA_Achr2G16620_001, GSMUA_Achr9G28780_001, GSMUA_Achr3G01020_001, GSMUA_Achr4G17610_001, GSMUA_Achr4G21160_001,
GSMUA_Achr6G16170_001, GSMUA_Achr7G26860_001, GSMUA_Achr9G16180_001, GSMUA_Achr3G29340_001, GSMUA_Achr6G34410_001, GSMUA_Achr6G18030_001, GSMUA_Achr3G17110_001, GSMUA_AchrUn_randomG08350_001, GSMUA_Achr6G09450_001, GSMUA_Achr8G16870_001, GSMUA_Achr9G28720_001, GSMUA_Achr9G30010_001, GSMUA_Achr2G03110_001, GSMUA_Achr9G06110_001, GSMUA_Achr3G14250_001, GSMUA_Achr1G26710_001, GSMUA_Achr11G05350_001, GSMUA_Achr8G04840_001, GSMUA_Achr2G11880_001, GSMUA_Achr3G26700_001, GSMUA_Achr8G29500_001, GSMUA_Achr9G26780_001, GSMUA_AchrUn_randomG27100_001, GSMUA_Achr10G03280_001, GSMUA_Achr8G30650_001,
GSMUA_Achr10G19770_001, GSMUA_Achr3G31690_001, GSMUA_Achr1G23030_001, GSMUA_Achr7G25620_001, GSMUA_Achr3G17280_001, GSMUA_Achr8G23400_001, GSMUA_Achr10G27880_001, GSMUA_Achr7G09580_001, GSMUA_Achr2G09790_001, GSMUA_Achr6G14400_001, GSMUA_Achr1G07750_001, GSMUA_Achr9G04030_001, GSMUA_Achr8G22290_001, GSMUA_Achr1G11400_001, GSMUA_Achr1G03220_001, GSMUA_Achr4G30830_001, GSMUA_Achr10G28620_001, GSMUA_Achr6G29390_001, GSMUA_Achr3G01390_001, GSMUA_Achr8G03030_001, GSMUA_Achr3G22690_001, GSMUA_Achr1G00930_001, GSMUA_Achr1G18880_001, GSMUA_Achr11G22120_001, GSMUA_Achr6G06482_001,
GSMUA_Achr1G22230_001, GSMUA_Achr3G03850_001, GSMUA_Achr10G31430_001, GSMUA_Achr1G14090_001, GSMUA_Achr11G23140_001, GSMUA_Achr11G25230_001, GSMUA_Achr1G08716_001, GSMUA_Achr2G20630_001, GSMUA_Achr4G16880_001, GSMUA_Achr5G06440_001, GSMUA_Achr9G04320_001, GSMUA_Achr9G17430_001, GSMUA_Achr6G30450_001, GSMUA_Achr11G14990_001, GSMUA_Achr6G22110_001, GSMUA_Achr5G28380_001, GSMUA_Achr8G10390_001, GSMUA_Achr2G08100_001, GSMUA_Achr7G13660_001, GSMUA_Achr8G11280_001, GSMUA_Achr4G16060_001, GSMUA_Achr8G02890_001, GSMUA_AchrUn_randomG07260_001, GSMUA_Achr2G12900_001, GSMUA_Achr1G07230_001,
GSMUA_Achr6G18640_001, GSMUA_Achr10G17160_001, GSMUA_Achr11G00580_001, GSMUA_Achr9G20600_001, GSMUA_Achr1G13460_001, GSMUA_Achr2G17580_001, GSMUA_Achr3G20260_001, GSMUA_Achr10G06900_001, GSMUA_Achr9G20740_001, GSMUA_AchrUn_randomG26290_001, GSMUA_Achr8G11930_001, GSMUA_Achr9G05620_001, GSMUA_Achr10G04770_001, GSMUA_Achr7G17640_001, GSMUA_Achr2G04010_001, GSMUA_Achr8G08690_001, GSMUA_Achr9G17000_001, GSMUA_Achr5G26380_001, GSMUA_Achr6G22670_001, GSMUA_Achr5G03230_001, GSMUA_Achr5G02610_001, GSMUA_Achr3G03440_001, GSMUA_AchrUn_randomG02560_001, GSMUA_Achr5G11230_001, GSMUA_Achr5G14340_001,
GSMUA_Achr8G03870_001, GSMUA_Achr11G06550_001, GSMUA_Achr8G16130_001, GSMUA_Achr3G06670_001, GSMUA_Achr7G06670_001, GSMUA_Achr6G19140_001, GSMUA_Achr10G06960_001, GSMUA_Achr10G29830_001, GSMUA_Achr8G33980_001, GSMUA_Achr4G21760_001, GSMUA_Achr11G10670_001, GSMUA_Achr2G13930_001, GSMUA_Achr1G06940_001, GSMUA_Achr6G27270_001, GSMUA_Achr10G07440_001, GSMUA_AchrUn_randomG20400_001, GSMUA_Achr6G03460_001, GSMUA_Achr11G18360_001, GSMUA_Achr10G29390_001, GSMUA_Achr3G29110_001, GSMUA_Achr9G10640_001, GSMUA_Achr6G27820_001, GSMUA_Achr4G14970_001, GSMUA_Achr3G17930_001, GSMUA_Achr7G16630_001,
GSMUA_AchrUn_randomG04650_001, GSMUA_Achr5G25700_001, GSMUA_Achr3G30840_001, GSMUA_AchrUn_randomG11340_001, GSMUA_Achr6G11870_001, GSMUA_Achr4G28240_001, GSMUA_Achr3G28650_001, GSMUA_Achr6G11270_001, GSMUA_Achr11G21180_001, GSMUA_Achr4G18760_001, GSMUA_Achr3G13000_001, GSMUA_Achr2G02530_001, GSMUA_Achr9G15480_001, GSMUA_Achr9G04500_001, GSMUA_Achr7G05830_001, GSMUA_Achr1G12360_001, GSMUA_Achr9G22900_001, GSMUA_Achr1G21290_001, GSMUA_Achr7G25560_001, GSMUA_Achr5G09140_001, GSMUA_Achr7G17810_001, GSMUA_Achr2G10580_001, GSMUA_Achr6G06110_001, GSMUA_Achr3G21580_001, GSMUA_Achr2G05060_001,
GSMUA_Achr3G10850_001, GSMUA_Achr9G20960_001, GSMUA_Achr11G11820_001, GSMUA_Achr6G34130_001, GSMUA_Achr4G17690_001, GSMUA_Achr6G14240_001, GSMUA_Achr9G24420_001, GSMUA_Achr3G04220_001, GSMUA_Achr11G04690_001, GSMUA_Achr4G17190_001, GSMUA_Achr6G26060_001, GSMUA_Achr3G29080_001, GSMUA_Achr8G28010_001, GSMUA_Achr1G04510_001, GSMUA_Achr4G29270_001, GSMUA_Achr4G05470_001, GSMUA_Achr10G18970_001, GSMUA_Achr5G19580_001, GSMUA_Achr9G19420_001, GSMUA_Achr6G36050_001, GSMUA_Achr6G08020_001, GSMUA_Achr10G21630_001, GSMUA_Achr10G10750_001, GSMUA_Achr2G14450_001, GSMUA_Achr7G23330_001,
GSMUA_Achr1G01900_001, GSMUA_Achr1G24140_001, GSMUA_Achr2G09520_001, GSMUA_Achr3G09770_001, GSMUA_Achr7G07360_001, GSMUA_Achr6G30880_001, GSMUA_Achr5G14320_001, GSMUA_Achr10G17390_001, GSMUA_Achr11G19380_001, GSMUA_Achr9G20590_001, GSMUA_Achr7G08950_001, GSMUA_Achr6G05690_001, GSMUA_Achr11G06640_001, GSMUA_Achr9G08430_001, GSMUA_Achr9G26940_001, GSMUA_Achr9G24600_001, GSMUA_Achr5G02180_001, GSMUA_Achr11G20910_001, GSMUA_Achr2G06120_001, GSMUA_Achr7G04502_001, GSMUA_Achr5G11380_001, GSMUA_Achr4G09600_001, GSMUA_Achr3G02460_001, GSMUA_Achr5G08730_001, GSMUA_Achr7G00330_001,
GSMUA_Achr5G12250_001, GSMUA_Achr8G22050_001, GSMUA_Achr9G02880_001, GSMUA_Achr11G18080_001, GSMUA_Achr3G13580_001, GSMUA_Achr5G01090_001, GSMUA_Achr1G26420_001, GSMUA_Achr9G22520_001, GSMUA_Achr2G13010_001, GSMUA_Achr11G15370_001, GSMUA_Achr10G05950_001, GSMUA_Achr3G24230_001, GSMUA_Achr2G22260_001, GSMUA_Achr11G05570_001, GSMUA_Achr10G24370_001, GSMUA_Achr8G11890_001, GSMUA_Achr4G01990_001, GSMUA_Achr6G29040_001, GSMUA_Achr6G36910_001, GSMUA_Achr9G00820_001, GSMUA_Achr1G02430_001, GSMUA_Achr6G22890_001, GSMUA_Achr6G20210_001, GSMUA_Achr1G00530_001, GSMUA_Achr4G20280_001,
GSMUA_Achr11G12480_001, GSMUA_Achr10G09160_001, GSMUA_Achr3G07990_001, GSMUA_Achr1G03700_001, GSMUA_Achr3G28110_001, GSMUA_AchrUn_randomG28490_001, GSMUA_Achr8G11830_001, GSMUA_Achr4G28420_001, GSMUA_AchrUn_randomG19730_001, GSMUA_Achr6G17500_001, GSMUA_Achr4G22180_001, GSMUA_Achr1G04950_001, GSMUA_Achr9G06380_001, GSMUA_Achr2G21030_001, GSMUA_Achr5G03250_001, GSMUA_Achr1G02450_001, GSMUA_Achr4G25660_001, GSMUA_Achr6G10010_001, GSMUA_Achr3G06720_001, GSMUA_Achr8G05380_001, GSMUA_AchrUn_randomG04400_001, GSMUA_Achr8G11060_001, GSMUA_Achr5G20090_001, GSMUA_Achr11G06460_001, GSMUA_Achr1G21320_001,
GSMUA_Achr8G18660_001, GSMUA_Achr8G30040_001, GSMUA_Achr1G14920_001, GSMUA_Achr11G21590_001, GSMUA_Achr8G16990_001, GSMUA_Achr5G20080_001, GSMUA_Achr3G20150_001, GSMUA_Achr8G04060_001, GSMUA_Achr6G18450_001, GSMUA_Achr5G22890_001, GSMUA_Achr10G04390_001, GSMUA_Achr6G03320_001, GSMUA_Achr4G27790_001, GSMUA_Achr9G27300_001, GSMUA_Achr11G17750_001, GSMUA_Achr1G07830_001, GSMUA_Achr2G07590_001, GSMUA_Achr6G15800_001, GSMUA_Achr1G01050_001, GSMUA_Achr4G27360_001, GSMUA_Achr3G20040_001, GSMUA_Achr2G10220_001, GSMUA_Achr7G19310_001, GSMUA_Achr9G15740_001, GSMUA_Achr7G21700_001,
GSMUA_Achr4G01910_001, GSMUA_Achr7G05160_001, GSMUA_Achr7G23890_001, GSMUA_Achr4G16610_001, GSMUA_Achr11G16630_001, GSMUA_Achr10G21800_001, GSMUA_Achr3G12640_001, GSMUA_Achr7G19780_001, GSMUA_Achr6G04160_001, GSMUA_Achr6G23970_001, GSMUA_Achr1G01970_001, GSMUA_Achr3G01810_001, GSMUA_Achr5G07730_001, GSMUA_Achr4G20530_001, GSMUA_Achr8G00960_001, GSMUA_Achr5G11080_001, GSMUA_Achr6G00910_001, GSMUA_Achr5G10450_001, GSMUA_Achr11G14670_001, GSMUA_Achr3G25910_001, GSMUA_Achr7G03780_001, GSMUA_Achr1G26790_001, GSMUA_Achr4G17750_001, GSMUA_Achr5G09200_001, GSMUA_Achr11G25570_001,
GSMUA_Achr10G06910_001, GSMUA_Achr3G00690_001, GSMUA_Achr3G23960_001, GSMUA_Achr4G10420_001, GSMUA_Achr1G23070_001, GSMUA_Achr9G08930_001, GSMUA_Achr8G27440_001, GSMUA_Achr3G15760_001, GSMUA_Achr5G16520_001, GSMUA_Achr6G08900_001, GSMUA_Achr3G26050_001, GSMUA_AchrUn_randomG17130_001, GSMUA_Achr4G16310_001, GSMUA_Achr11G00810_001, GSMUA_Achr8G26820_001, GSMUA_Achr7G18270_001, GSMUA_Achr4G05080_001, GSMUA_Achr11G22330_001, GSMUA_Achr8G31810_001, GSMUA_Achr5G16750_001, GSMUA_AchrUn_randomG09990_001, GSMUA_Achr4G00830_001, GSMUA_Achr3G19850_001, GSMUA_Achr9G12270_001, GSMUA_Achr4G19960_001,
GSMUA_Achr10G01330_001, GSMUA_Achr8G16530_001, GSMUA_Achr9G03950_001, GSMUA_Achr1G06870_001, GSMUA_Achr2G11410_001, GSMUA_Achr4G19590_001, GSMUA_Achr5G08500_001, GSMUA_Achr1G09430_001, GSMUA_Achr7G27360_001, GSMUA_Achr3G17190_001, GSMUA_Achr3G06830_001, GSMUA_Achr7G00430_001, GSMUA_Achr9G30120_001, GSMUA_Achr3G20000_001, GSMUA_Achr10G00350_001, GSMUA_Achr4G22940_001, GSMUA_Achr5G24610_001, GSMUA_AchrUn_randomG14560_001, GSMUA_Achr11G14160_001, GSMUA_Achr11G14400_001, GSMUA_Achr11G06050_001, GSMUA_Achr6G23522_001, GSMUA_Achr5G16270_001, GSMUA_Achr11G20610_001, GSMUA_AchrUn_randomG06880_001,
GSMUA_Achr11G13750_001, GSMUA_Achr3G03220_001, GSMUA_Achr2G05680_001, GSMUA_Achr1G00030_001, GSMUA_Achr8G11070_001, GSMUA_Achr8G02750_001, GSMUA_Achr8G10900_001, GSMUA_Achr7G25010_001, GSMUA_Achr9G24280_001, GSMUA_Achr11G06310_001, GSMUA_Achr9G11700_001, GSMUA_Achr5G23440_001, GSMUA_Achr5G25980_001, GSMUA_Achr5G16800_001, GSMUA_Achr8G15470_001, GSMUA_Achr8G05860_001, GSMUA_Achr8G32620_001, GSMUA_Achr5G15650_001, GSMUA_AchrUn_randomG12260_001, GSMUA_Achr8G10910_001, GSMUA_Achr2G15550_001, GSMUA_Achr8G25220_001, GSMUA_Achr8G07490_001, GSMUA_Achr7G00420_001, GSMUA_Achr5G12240_001,
GSMUA_AchrUn_randomG14480_001, GSMUA_Achr11G07670_001, GSMUA_Achr4G32080_001, GSMUA_Achr2G01230_001, GSMUA_Achr4G33030_001, GSMUA_Achr4G14640_001, GSMUA_Achr7G11850_001, GSMUA_Achr6G05890_001, GSMUA_Achr11G11080_001, GSMUA_Achr3G16560_001, GSMUA_Achr9G06810_001, GSMUA_Achr2G22160_001, GSMUA_Achr3G20860_001, GSMUA_Achr3G13960_001, GSMUA_Achr8G32980_001, GSMUA_Achr9G26930_001, GSMUA_Achr4G19160_001, GSMUA_Achr3G14190_001, GSMUA_Achr1G15560_001, GSMUA_Achr4G15950_001, GSMUA_Achr6G14420_001, GSMUA_Achr5G13390_001, GSMUA_Achr11G08760_001, GSMUA_Achr5G09540_001, GSMUA_Achr11G03910_001,
GSMUA_Achr7G16870_001, GSMUA_Achr11G24670_001, GSMUA_Achr11G00570_001, GSMUA_Achr5G12430_001, GSMUA_Achr2G04540_001, GSMUA_Achr7G15660_001, GSMUA_Achr3G11730_001, GSMUA_Achr1G08430_001, GSMUA_Achr4G25480_001, GSMUA_Achr8G25860_001, GSMUA_Achr8G13220_001, GSMUA_Achr6G29280_001, GSMUA_Achr11G24630_001, GSMUA_Achr7G00920_001, GSMUA_Achr1G04750_001, GSMUA_Achr5G17930_001, GSMUA_Achr3G06390_001, GSMUA_Achr1G19690_001, GSMUA_Achr9G25090_001, GSMUA_Achr1G22560_001, GSMUA_Achr7G05840_001, GSMUA_Achr1G24170_001, GSMUA_Achr11G12922_001, GSMUA_Achr11G22700_001, GSMUA_Achr9G11510_001,
GSMUA_Achr4G11780_001, GSMUA_Achr3G06780_001, GSMUA_Achr10G00020_001, GSMUA_Achr10G16860_001, GSMUA_Achr10G15010_001, GSMUA_Achr1G00300_001, GSMUA_Achr1G05360_001, GSMUA_Achr8G04380_001, GSMUA_Achr6G03580_001, GSMUA_Achr6G32730_001, GSMUA_Achr10G11720_001, GSMUA_Achr3G20510_001, GSMUA_Achr4G11710_001, GSMUA_Achr6G19550_001, GSMUA_Achr1G03660_001, GSMUA_AchrUn_randomG22800_001, GSMUA_Achr11G14640_001, GSMUA_Achr10G28540_001, GSMUA_Achr7G01560_001, GSMUA_Achr9G09710_001, GSMUA_Achr8G09100_001, GSMUA_Achr8G13140_001, GSMUA_Achr8G18250_001, GSMUA_AchrUn_randomG01520_001, GSMUA_Achr10G08690_001,
GSMUA_Achr4G09370_001, GSMUA_Achr7G08730_001, GSMUA_Achr11G12450_001, GSMUA_Achr6G25590_001, GSMUA_Achr10G01270_001, GSMUA_Achr9G01890_001, GSMUA_Achr9G22560_001, GSMUA_Achr10G22590_001, GSMUA_Achr4G07620_001, GSMUA_Achr5G07520_001, GSMUA_Achr7G11990_001, GSMUA_Achr8G22930_001, GSMUA_Achr2G05940_001, GSMUA_AchrUn_randomG20190_001, GSMUA_Achr7G25770_001, GSMUA_Achr2G19560_001, GSMUA_Achr3G17940_001, GSMUA_Achr1G09740_001, GSMUA_Achr9G01770_001, GSMUA_Achr10G23120_001, GSMUA_Achr5G15860_001, GSMUA_Achr2G18360_001, GSMUA_Achr8G15560_001, GSMUA_AchrUn_randomG28670_001, GSMUA_Achr10G08440_001,
GSMUA_Achr6G35670_001, GSMUA_Achr9G02160_001, GSMUA_Achr6G13390_001, GSMUA_Achr2G14670_001, GSMUA_Achr11G15350_001, GSMUA_Achr8G06010_001, GSMUA_Achr9G05090_001, GSMUA_Achr5G01360_001, GSMUA_Achr10G17250_001, GSMUA_Achr3G03010_001, GSMUA_Achr4G31950_001, GSMUA_Achr4G02690_001, GSMUA_Achr11G04170_001, GSMUA_Achr5G10120_001, GSMUA_Achr10G29990_001, GSMUA_Achr4G26400_001, GSMUA_Achr4G05720_001, GSMUA_Achr5G26940_001, GSMUA_Achr1G12030_001, GSMUA_Achr7G03640_001, GSMUA_Achr10G09750_001, GSMUA_Achr9G04600_001, GSMUA_Achr1G09800_001, GSMUA_Achr10G05640_001, GSMUA_Achr1G20770_001,
GSMUA_Achr10G27730_001, GSMUA_Achr4G00670_001, GSMUA_Achr3G01840_001, GSMUA_AchrUn_randomG17450_001, GSMUA_AchrUn_randomG17930_001, GSMUA_Achr6G30540_001, GSMUA_Achr8G16410_001, GSMUA_Achr2G11350_001, GSMUA_Achr2G17232_001, GSMUA_Achr5G14950_001, GSMUA_Achr6G18780_001, GSMUA_Achr10G03230_001, GSMUA_Achr2G17233_001, GSMUA_Achr3G11310_001, GSMUA_Achr6G21660_001, GSMUA_Achr9G08950_001, GSMUA_Achr7G03990_001, GSMUA_Achr7G23880_001, GSMUA_Achr3G22230_001, GSMUA_Achr11G21040_001, GSMUA_Achr2G20140_001, GSMUA_Achr11G18220_001, GSMUA_Achr6G14360_001, GSMUA_Achr1G21890_001, GSMUA_Achr4G22510_001,
GSMUA_Achr1G10500_001, GSMUA_Achr1G10650_001, GSMUA_Achr11G14020_001, GSMUA_Achr8G11780_001, GSMUA_Achr11G05690_001, GSMUA_Achr6G34980_001, GSMUA_Achr5G09610_001, GSMUA_Achr1G23480_001, GSMUA_Achr11G03200_001, GSMUA_Achr9G19770_001, GSMUA_Achr4G23890_001, GSMUA_Achr5G10610_001, GSMUA_Achr2G13780_001, GSMUA_Achr8G03770_001, GSMUA_Achr2G12820_001, GSMUA_Achr7G07110_001, GSMUA_Achr11G21000_001, GSMUA_Achr10G07710_001, GSMUA_Achr3G21160_001, GSMUA_Achr8G33170_001, GSMUA_Achr5G03100_001, GSMUA_Achr7G21270_001, GSMUA_Achr9G12190_001, GSMUA_Achr3G18530_001, GSMUA_Achr6G12940_001,
GSMUA_Achr1G20610_001, GSMUA_Achr5G12450_001, GSMUA_Achr7G01410_001, GSMUA_Achr8G19310_001, GSMUA_Achr5G17980_001, GSMUA_Achr6G06240_001, GSMUA_Achr2G00770_001, GSMUA_Achr3G01920_001, GSMUA_Achr1G22830_001, GSMUA_Achr4G23310_001, GSMUA_Achr8G12140_001, GSMUA_Achr9G16770_001, GSMUA_Achr9G22620_001, GSMUA_Achr9G13230_001, GSMUA_Achr5G28340_001, GSMUA_Achr4G26290_001, GSMUA_Achr9G21590_001, GSMUA_Achr9G04410_001, GSMUA_Achr3G26360_001, GSMUA_Achr3G09190_001, GSMUA_Achr9G10860_001, GSMUA_Achr11G00260_001, GSMUA_Achr1G08200_001, GSMUA_Achr10G04600_001, GSMUA_Achr5G10280_001,
GSMUA_Achr1G01030_001, GSMUA_Achr11G09920_001, GSMUA_Achr2G19750_001, GSMUA_Achr4G06650_001, GSMUA_Achr4G01320_001, GSMUA_AchrUn_randomG06300_001, GSMUA_AchrUn_randomG18610_001, GSMUA_Achr3G23570_001, GSMUA_Achr7G08560_001, GSMUA_Achr9G20720_001, GSMUA_Achr9G14000_001, GSMUA_Achr1G16180_001, GSMUA_Achr9G24080_001, GSMUA_Achr1G25500_001, GSMUA_Achr8G28870_001, GSMUA_AchrUn_randomG16730_001, GSMUA_Achr10G21220_001, GSMUA_Achr10G08160_001, GSMUA_Achr11G20300_001, GSMUA_Achr6G14800_001, GSMUA_Achr6G16714_001, GSMUA_Achr9G04830_001, GSMUA_Achr1G15600_001, GSMUA_Achr3G32000_001, GSMUA_Achr7G13670_001,
GSMUA_Achr5G07140_001, GSMUA_Achr6G11300_001, GSMUA_Achr8G01460_001, GSMUA_Achr11G10450_001, GSMUA_Achr6G15760_001, GSMUA_Achr11G24810_001, GSMUA_Achr11G15480_001, GSMUA_Achr11G13910_001, GSMUA_Achr5G10430_001, GSMUA_Achr3G10380_001, GSMUA_Achr11G06940_001, GSMUA_Achr5G22670_001, GSMUA_AchrUn_randomG09980_001, GSMUA_Achr5G08080_001, GSMUA_Achr8G01070_001, GSMUA_Achr5G22320_001, GSMUA_Achr2G14800_001, GSMUA_Achr9G29290_001, GSMUA_Achr9G13500_001, GSMUA_Achr6G17090_001, GSMUA_Achr3G25260_001, GSMUA_Achr1G27510_001, GSMUA_Achr8G04672_001, GSMUA_Achr1G20960_001, GSMUA_Achr5G08370_001,
GSMUA_Achr9G11790_001, GSMUA_Achr3G08670_001, GSMUA_AchrUn_randomG25590_001, GSMUA_Achr5G07790_001, GSMUA_Achr4G20270_001, GSMUA_Achr7G27002_001, GSMUA_Achr4G32610_001, GSMUA_Achr1G04500_001, GSMUA_Achr11G15020_001, GSMUA_Achr4G08940_001, GSMUA_Achr4G30450_001, GSMUA_Achr1G17370_001, GSMUA_Achr5G04770_001, GSMUA_Achr8G11170_001, GSMUA_Achr10G14680_001, GSMUA_Achr3G09020_001, GSMUA_Achr10G03680_001, GSMUA_Achr9G09930_001, GSMUA_Achr6G12000_001, GSMUA_Achr6G31210_001, GSMUA_Achr3G13320_001, GSMUA_Achr6G13580_001, GSMUA_Achr2G02280_001, GSMUA_Achr4G12440_001, GSMUA_Achr8G25400_001,
GSMUA_Achr7G20660_001, GSMUA_Achr2G21510_001, GSMUA_Achr6G12260_001, GSMUA_Achr3G25400_001, GSMUA_Achr11G13250_001, GSMUA_Achr1G13390_001, GSMUA_Achr8G17630_001, GSMUA_Achr9G16500_001, GSMUA_Achr9G13590_001, GSMUA_Achr4G16350_001, GSMUA_Achr4G27640_001, GSMUA_Achr9G14380_001, GSMUA_Achr7G05880_001, GSMUA_Achr3G27620_001, GSMUA_Achr4G08430_001, GSMUA_Achr2G01960_001, GSMUA_Achr8G12630_001, GSMUA_AchrUn_randomG04090_001, GSMUA_AchrUn_randomG02460_001, GSMUA_Achr7G06800_001, GSMUA_Achr3G15610_001, GSMUA_Achr6G01450_001, GSMUA_Achr9G30530_001, GSMUA_Achr10G21280_001, GSMUA_Achr5G03190_001,
GSMUA_Achr1G03870_001, GSMUA_Achr6G24950_001, GSMUA_Achr2G13620_001, GSMUA_AchrUn_randomG22490_001, GSMUA_Achr3G08720_001, GSMUA_Achr10G29940_001, GSMUA_Achr9G30540_001, GSMUA_Achr1G00032_001, GSMUA_Achr2G05360_001, GSMUA_Achr8G20060_001, GSMUA_Achr6G21850_001, GSMUA_AchrUn_randomG11050_001, GSMUA_Achr5G00970_001, GSMUA_Achr6G16760_001, GSMUA_Achr1G17080_001, GSMUA_Achr4G09620_001, GSMUA_Achr8G33700_001, GSMUA_Achr6G29580_001, GSMUA_Achr11G17880_001, GSMUA_Achr9G12350_001, GSMUA_Achr11G22880_001, GSMUA_Achr9G14090_001, GSMUA_Achr6G34640_001, GSMUA_Achr1G26840_001, GSMUA_AchrUn_randomG14640_001,
GSMUA_Achr6G23600_001, GSMUA_Achr9G19120_001, GSMUA_Achr6G19320_001, GSMUA_Achr9G29080_001, GSMUA_Achr4G07480_001, GSMUA_Achr10G02540_001, GSMUA_Achr10G18070_001, GSMUA_Achr10G18370_001, GSMUA_Achr3G16030_001, GSMUA_Achr5G07750_001, GSMUA_Achr1G23930_001, GSMUA_Achr1G08160_001, GSMUA_Achr2G06520_001, GSMUA_Achr9G28340_001, GSMUA_Achr2G21590_001, GSMUA_Achr8G10850_001, GSMUA_Achr10G11160_001, GSMUA_Achr11G20650_001, GSMUA_Achr7G10640_001, GSMUA_Achr6G10990_001, GSMUA_Achr8G13200_001, GSMUA_AchrUn_randomG11230_001, GSMUA_Achr1G08090_001, GSMUA_Achr11G17500_001, GSMUA_Achr1G05490_001,
GSMUA_Achr11G22980_001, GSMUA_Achr8G01900_001, GSMUA_Achr1G06500_001, GSMUA_AchrUn_randomG13090_001, GSMUA_Achr8G23180_001, GSMUA_Achr6G32990_001, GSMUA_Achr8G07880_001, GSMUA_Achr5G06340_001, GSMUA_Achr4G01870_001, GSMUA_Achr2G13400_001, GSMUA_Achr2G02100_001, GSMUA_Achr8G11020_001, GSMUA_Achr3G13180_001, GSMUA_Achr7G16210_001, GSMUA_Achr3G26560_001, GSMUA_Achr3G27630_001, GSMUA_Achr10G28340_001, GSMUA_Achr10G11730_001, GSMUA_Achr10G24020_001, GSMUA_Achr11G25290_001, GSMUA_Achr10G26410_001, GSMUA_Achr3G00660_001, GSMUA_Achr5G14770_001, GSMUA_Achr1G21830_001, GSMUA_Achr4G24360_001,
GSMUA_Achr4G31020_001, GSMUA_Achr6G14720_001, GSMUA_Achr2G19990_001, GSMUA_Achr4G02970_001, GSMUA_Achr1G12310_001, GSMUA_Achr3G02220_001, GSMUA_Achr9G15840_001, GSMUA_Achr2G18430_001, GSMUA_Achr1G20220_001, GSMUA_Achr6G23630_001, GSMUA_Achr6G28370_001, GSMUA_Achr3G16910_001, GSMUA_Achr4G05690_001, GSMUA_Achr4G06050_001, GSMUA_Achr6G09920_001, GSMUA_Achr6G23710_001, GSMUA_Achr8G11730_001, GSMUA_Achr2G02360_001, GSMUA_Achr8G14460_001, GSMUA_Achr3G07040_001, GSMUA_Achr10G08370_001, GSMUA_Achr7G22120_001, GSMUA_Achr8G02710_001, GSMUA_Achr11G18310_001, GSMUA_Achr5G06520_001,
GSMUA_Achr4G22310_001, GSMUA_Achr3G11280_001, GSMUA_Achr7G17190_001, GSMUA_Achr1G12490_001, GSMUA_Achr1G01750_001, GSMUA_Achr10G19180_001, GSMUA_Achr10G18820_001, GSMUA_Achr8G25690_001, GSMUA_Achr3G04440_001, GSMUA_Achr1G06090_001, GSMUA_Achr8G12540_001, GSMUA_Achr5G14790_001, GSMUA_Achr1G23290_001, GSMUA_Achr5G22360_001, GSMUA_Achr9G28140_001, GSMUA_Achr9G13390_001, GSMUA_Achr9G02010_001, GSMUA_Achr9G03940_001, GSMUA_Achr8G22640_001, GSMUA_Achr4G07070_001, GSMUA_Achr3G31040_001, GSMUA_Achr3G19440_001, GSMUA_Achr5G23640_001, GSMUA_Achr7G17670_001, GSMUA_Achr10G06200_001,
GSMUA_Achr6G34540_001, GSMUA_Achr5G28670_001, GSMUA_Achr10G03930_001, GSMUA_Achr8G30240_001, GSMUA_Achr1G10690_001, GSMUA_Achr3G08000_001, GSMUA_Achr4G09530_001, GSMUA_Achr5G08960_001, GSMUA_Achr7G14890_001, GSMUA_Achr1G08310_001, GSMUA_Achr6G09470_001, GSMUA_Achr8G06250_001, GSMUA_Achr2G09480_001, GSMUA_AchrUn_randomG01260_001, GSMUA_Achr1G25630_001, GSMUA_Achr4G25330_001, GSMUA_Achr1G15790_001, GSMUA_Achr1G17590_001, GSMUA_Achr1G03640_001, GSMUA_Achr3G25560_001, GSMUA_Achr11G04750_001, GSMUA_Achr11G17550_001, GSMUA_Achr2G20910_001, GSMUA_Achr8G11050_001, GSMUA_Achr8G19820_001,
GSMUA_Achr4G20400_001, GSMUA_Achr7G04510_001, GSMUA_Achr3G21700_001, GSMUA_Achr10G02590_001, GSMUA_Achr2G02450_001, GSMUA_Achr5G04720_001, GSMUA_Achr3G29360_001, GSMUA_Achr1G11370_001, GSMUA_Achr8G21600_001, GSMUA_Achr10G22090_001, GSMUA_Achr7G02060_001, GSMUA_Achr8G09620_001, GSMUA_Achr10G19870_001, GSMUA_Achr6G23780_001, GSMUA_Achr5G25920_001, GSMUA_Achr9G09610_001, GSMUA_Achr4G01900_001, GSMUA_Achr3G15020_001, GSMUA_Achr11G25580_001, GSMUA_Achr4G15930_001, GSMUA_Achr7G02490_001, GSMUA_AchrUn_randomG09350_001, GSMUA_Achr4G06260_001, GSMUA_Achr4G14220_001, GSMUA_Achr9G30800_001
